# Atrazine degradation - Cellulomonas xiejunii
KEGG pathway cxie00791
Organism: Cellulomonas xiejunii (Prokaryotes > Bacteria > Actinomycetota > Cellulomonas)
The steps and any description are KEGG's general ones. This genome's genes are matched to them by orthology.
Class: Metabolism > Xenobiotics biodegradation and metabolism

Reactions:
  Urea => CO2. Urea + H2O <=> CO2 + 2 Ammonia (R00131, EC 3.5.1.5). Catalysed by urease subunit alpha: NP048_03735, ureC (NP048_08700); urease subunit beta: ureB (NP048_03740), NP048_08695; urease subunit gamma: NP048_03745, NP048_08685.
  Urea => Urea-1-carboxylate. ATP + Urea + HCO3- <=> ADP + Orthophosphate + Urea-1-carboxylate (R00774, EC 6.3.4.6). Catalysed by urea/guanidine carboxylase: uca (NP048_03795).
  Urea-1-carboxylate => CO2. Urea-1-carboxylate + H2O <=> 2 CO2 + 2 Ammonia (R00005, EC 3.5.1.54). Catalysed by allophanate hydrolase: NP048_03800.
  Urea => HCO3-. Urea + 2 H2O <=> HCO3- + 2 Ammonia (R13420, EC 3.5.1.5). Catalysed by urease subunit alpha: NP048_03735, ureC; urease subunit beta: ureB, NP048_08695; urease subunit gamma: NP048_03745, NP048_08685.
  ATP + Guanidine + HCO3- <=> ADP + Orthophosphate + Carboxyguanidine (R13626, EC 6.3.4.26). Catalysed by urea/guanidine carboxylase: uca.
